Sucrose metabolism in Gibbsiella quercinecans

Class: Glycan biosynthesis. Proteins placed by automatic annotation (unreviewed entries).

Other members. Genes: AWC35_15465 (A0A250B312), AWC35_22665 (A0A250B6Q0)
